A KEGG organism pathway
Organism: Pediculus humanus corporis (human body louse) (Eukaryotes > Animals > Insects > other Insecta)
Genes are placed on KEGG's reference pathway by orthology. The organism may not use every step.

Interactions and regulation (reference wiring, genes placed by orthology):
  Phum_PHUM091630 [RAB5C] binds Phum_PHUM372270 [PIK3C3].
  The complex of Phum_PHUM061490 [DYNC1H] group (Phum_PHUM061490 [DYNC1H], Phum_PHUM275890 [DYNC2H], Phum_PHUM004610 [DYNC1I], Phum_PHUM250150 [DYNC1LI]) + Phum_PHUM025720 [RAB7A] binds the complex of Phum_PHUM304110 [TUBA] group (Phum_PHUM304110 [TUBA], Phum_PHUM238340 [TUBA], Phum_PHUM580860 [TUBA], Phum_PHUM515590 [TUBA], Phum_PHUM504470 [TUBA], Phum_PHUM420710 [TUBA], Phum_PHUM172580 [TUBA]) + Phum_PHUM037830 [TUBB] group (Phum_PHUM037830 [TUBB], Phum_PHUM244070 [TUBB], Phum_PHUM003090 [TUBB], Phum_PHUM373360 [TUBB], Phum_PHUM130950 [TUBB], Phum_PHUM131840 [TUBB], Phum_PHUM131850 [TUBB], Phum_PHUM611170 [TUBB]).
  Phum_PHUM304110 [TUBA] group binds Phum_PHUM037830 [TUBB] group.

Genes:
  Phum_PHUM582100: syntaxin-7, putative [K08488]
  Phum_PHUM430440: Actin-5C [K05692]
  Phum_PHUM245410: syntaxin-18, putative [K08492]
  Phum_PHUM492320: Vesicle-trafficking protein SEC22B, putative [K08517]
  Phum_PHUM091630: GTP-binding nuclear protein RAN1, putative [K07889]
  Phum_PHUM372270: Phosphatidylinositol 3-kinase catalytic subunit type, putative [K00914; EC 2.7.1.137]
  Phum_PHUM430260: Hepatocyte growth factor-regulated tyrosine kinase substrate, putative [K12182]
  Phum_PHUM288180: vacuolar ATP synthase catalytic subunit A, osteoclast isoform, putative [K02145; EC 7.1.2.2]
  Phum_PHUM253140: vacuolar ATP synthase subunit B, putative [K02147]
  Phum_PHUM039540: vacuolar ATP synthase subunit C, putative [K02148]
  Phum_PHUM603950: vacuolar ATP synthase subunit D, putative [K02149]
  Phum_PHUM598510: vacuolar ATP synthase subunit E, putative [K02150]
  Phum_PHUM390990: vacuolar ATP synthase subunit F, putative [K02151]
  Phum_PHUM414460: vacuolar ATP synthase subunit G, putative [K02152]
  Phum_PHUM238330: vacuolar ATP synthase subunit H, putative [K02153]
  Phum_PHUM522670: vacuolar proton translocating ATPase 116 kDa subunit A isoform, putative [K02154]
  Phum_PHUM018110: vacuolar proton translocating ATPase 116 kDa subunit A isoform, putative [K02154]
  Phum_PHUM572850: vacuolar proton translocating ATPase 116 kDa subunit A isoform, putative [K02154]
  Phum_PHUM410380: vacuolar ATP synthase subunit D, putative [K02146]
  Phum_PHUM375970: vacuolar ATP synthase subunit H, putative [K02144]
  Phum_PHUM061100: vacuolar ATP synthase 16 kDa proteolipid subunit, putative [K02155]
  Phum_PHUM004600: vacuolar ATP synthase 21 kDa proteolipid subunit, putative [K03661]
  Phum_PHUM457150: vacuolar ATP synthase subunit S1, putative [K03662]
  Phum_PHUM025720: rab9 and, putative [K07897; EC 3.6.5.2]
  Phum_PHUM061490: dynein heavy chain, cytosolic, putative [K10413]
  Phum_PHUM275890: dynein beta chain, ciliary, putative [K10414]
  Phum_PHUM004610: dynein intermediate chain, cytosolic, putative [K10415]
  Phum_PHUM250150: Cytoplasmic dynein 1 light intermediate chain, putative [K10416]
  Phum_PHUM304110: tubulin alpha-3 chain, putative [K07374]
  Phum_PHUM238340: tubulin alpha chain, putative [K07374]
  Phum_PHUM580860: tubulin alpha-1 chain, putative [K07374]
  Phum_PHUM515590: tubulin alpha-1 chain, putative [K07374]
  Phum_PHUM504470: hypothetical protein [K07374]
  Phum_PHUM420710: tubulin alpha-1 chain [K07374]
  Phum_PHUM172580: tubulin alpha-1 chain, putative [K07374]
  Phum_PHUM037830: tubulin beta-3 chain, putative [K07375]
  Phum_PHUM244070: tubulin beta-1 chain [K07375]
  Phum_PHUM003090: tubulin beta chain, putative [K07375]
  Phum_PHUM373360: tubulin beta-2 chain, putative [K07375]
  Phum_PHUM130950: tubulin beta chain, putative [K07375]
  Phum_PHUM131840: tubulin beta chain, putative [K07375]
  Phum_PHUM131850: tubulin beta-2 chain, putative [K07375]
  Phum_PHUM611170: tubulin beta-1 chain, putative [K07375]
  Phum_PHUM465120: Lysosome-associated membrane glycoprotein 1 precursor, putative [K06528]
  Phum_PHUM192500: FYVE finger-containing phosphoinositide kinase, putative [K00921; EC 2.7.1.150]
  Phum_PHUM498330: Cation-dependent mannose-6-phosphate receptor precursor, putative [K10089]
  Phum_PHUM176630: Nitric-oxide synthase, salivary gland, putative [K13240; EC 1.14.13.39]
  Phum_PHUM479600: Cathepsin L precursor, putative [K01365; EC 3.4.22.15]
  Phum_PHUM492200: Cathepsin L precursor, putative [K01365; EC 3.4.22.15]
  Phum_PHUM397460: protein transport protein Sec61 subunit alpha isoform, putative [K10956]
  Phum_PHUM135860: protein transport protein Sec61 subunit beta, putative [K09481]
  Phum_PHUM287940: protein transport protein SEC61 subunit gamma, putative [K07342]
  Phum_PHUM046830: Calreticulin precursor, putative [K08057]
  Phum_PHUM544490: Calnexin precursor, putative [K08054]
  Phum_PHUM579210: myospheroid protein, putative [K05719]
  Phum_PHUM370970: Thrombospondin-3 precursor, putative [K04659]
  Phum_PHUM365540: scavenger receptor class B member, putative [K13885]
  Phum_PHUM569600: scavenger receptor class B member, putative [K13885]
  Phum_PHUM351630: protein croquemort, putative [K13885]
  Phum_PHUM569120: protein croquemort, putative [K13885]
  Phum_PHUM569610: scavenger receptor class B member, putative [K13885]
  Phum_PHUM424210: scavenger receptor class B member, putative [K13885]
  Phum_PHUM344070: RAC GTPase, putative [K04392]
  Phum_PHUM535910: GTPase_rho, putative [K04392]
  Phum_PHUM376850: RAC GTPase, putative [K04392]

Name of this pathway: Phagosome - Pediculus humanus corporis (human body louse)
KEGG pathway phu04145
Class: Cellular Processes > Transport and catabolism
